Organism: Pandoraea terrigena. Proteins placed by automatic annotation (unreviewed entries).

Member: glycerol-3-phosphate dehydrogenase [NAD(P)(+)] (EC 1.1.1.94); glycerol-3-phosphate dehydrogenase (NAD(+)) (EC 1.1.1.8). Genes: gpsA (PTE31013_00531, A0A5E4S5P9)
  sn-glycerol 3-phosphate + NAD(+) = dihydroxyacetone phosphate + NADH + H(+) [RHEA:11092]
  sn-glycerol 3-phosphate + NADP(+) = dihydroxyacetone phosphate + NADPH + H(+) [RHEA:11096]

Pathway: glycerophospholipid metabolism (membrane lipid metabolism) in Pandoraea terrigena.
